# Liang-Wang Syndrome

Organism: Mus musculus
Source: Rat Genome Database disease ontology annotations
Evidence codes: ISO sequence orthology

Genes annotated directly (1):
- Kcnma1 (potassium large conductance calcium-activated channel, subfamily M, alpha member 1): ISO from OMIM; ISO from ClinVar PMID:25741868

Identifier: DOID:9008959
Synonyms: LIWAS
Parent terms: is a syndrome; is a Neurodevelopmental Disorders
